One subsystem of EMBL GEMs Pseudovibrio hongkongensis UST20140214 015B, a genome-scale metabolic model of Pseudovibrio hongkongensis UST20140214 015B: 4 reactions and 6 genes.
The model file names no subsystems; reactions are grouped by the subsystem or pathway that their identifiers have in BiGG, VMH, KEGG or MetaCyc, so a group may be only a fragment of its pathway.

reaction | equation | compartment | EC | gene rule | PMID
Glycerol-3-phosphate dehydrogenase (FAD) | FAD + Glycerol 3-phosphate → Dihydroxyacetone phosphate + FADH2 | cytosol | 1.1.99.5 | WP_068313564.1 | -
Inositol 2-dehydrogenase | Myo-Inositol + NAD+ → H+ + NADH + 2-Inosose | cytosol | 1.1.1.18 | WP_068310384.1 or WP_068310398.1 | -
3-oxoacid CoA-transferase (Succinyl-CoA: acetoacetate) | Acetoacetate + Succinyl-CoA → Acetoacetyl-CoA + Succinate | cytosol | 2.8.3.5 | WP_068311960.1 or WP_068311963.1 or (WP_068311960.1 and WP_068311963.1) | -
Pyruvate,phosphate dikinase. | ATP + Phosphate + Pyruvate → AMP + H+ + Phosphoenolpyruvate + Diphosphate | cytosol | 2.7.9.1 | WP_068314388.1 | -

Genes: WP_068313564.1, WP_068310384.1, WP_068310398.1, WP_068311960.1, WP_068311963.1, WP_068314388.1

Subsystem: Central Metabolism